Cell wall organisation > cellulose > cellulose modification > class-C endo-1,4-beta-glucanase
Brassica napus, MapMan bin assignment (PLAZA 5.0)

Identifier: 21.1.3.2
Parent bin: Cell wall organisation > cellulose > cellulose modification

Genes assigned to this bin (9):
A03p29170 A05p20820 A09p14340 A09p14730 C03p35330 C05p35290 C06p03530 C09p17260 C09p17830
